# Multi-process regulation > TOR (Target Of Rapamycin) signalling > TOR kinase substrates > S6K-dependent protein translation regulator (MRF)

Organism: Musa acuminata
Source: MapMan bin assignment (PLAZA 5.0)

Genes assigned to this bin (3):
- Ma10_g03780
- Ma01_g22440
- Ma07_g24550

Identifier: 27.10.2.2
Parent bin: Multi-process regulation > TOR (Target Of Rapamycin) signalling > TOR kinase substrates
